Organism: Blastococcus tunisiensis. Proteins placed by automatic annotation (unreviewed entries).

Sub-pathway: pyridoxal 5'-phosphate from pyridoxine 5'-phosphate
Step 1 of 1: pyridoxal 5'-phosphate synthase (EC 1.4.3.5). Genes: pdxH (SAMN05216574_102282, A0A1I1YC02)
  pyridoxine 5'-phosphate + O2 = pyridoxal 5'-phosphate + H2O2 [RHEA:15149]
  pyridoxamine 5'-phosphate + O2 + H2O = pyridoxal 5'-phosphate + H2O2 + NH4(+) [RHEA:15817]

Pathway: pyridoxal 5'-phosphate salvage (cofactor metabolism) in Blastococcus tunisiensis.
